amino acid metabolism > degradation > aspartate family > threonine;amino acid metabolism
Chlamydomonas reinhardtii, MapMan bin assignment (MapMan 3, JGI v5.5)

Parent bin: amino acid metabolism > degradation > aspartate family
Child terms with annotated genes: amino acid metabolism > degradation > aspartate family > threonine;amino acid metabolism > synthesis (1)

amino acid metabolism > degradation > aspartate family > threonine;amino acid metabolism > synthesis (1):
- CHLRE_02g073200v5 (uncharacterized protein)
